Organism: Coffea canephora
Source: MapMan bin assignment (PLAZA 5.0)

Genes assigned to this bin (1):
- Cc10_g11030

MapMan bin: RNA processing > RNA surveillance > mRNA deadenylation-dependent decay > exoribonuclease (SOV)
Identifier: 16.4.2.7
Parent bin: RNA processing > RNA surveillance > mRNA deadenylation-dependent decay
